Pathway: Arginine and proline metabolism - Aureliella helgolandensis
KEGG pathway ahel00330
Organism: Aureliella helgolandensis (Prokaryotes > Bacteria > Planctomycetota > Aureliella)
Derived from the reference map by orthology, which does not show that the pathway is active here.
Class: Metabolism > Amino acid metabolism

Proline biosynthesis, glutamate => proline (module M00015, complete in this genome)
1) L-Glutamate => L-Glutamyl 5-phosphate. ATP + L-Glutamate <=> ADP + L-Glutamyl 5-phosphate (R00239, EC 2.7.2.11). Catalysed by glutamate 5-kinase: proB (Q31a_11050).
2) L-Glutamyl 5-phosphate => L-Glutamate 5-semialdehyde. L-Glutamate 5-semialdehyde + Orthophosphate + NADP+ <=> L-Glutamyl 5-phosphate + NADPH + H+ (R03313, EC 1.2.1.41). Catalysed by glutamate-5-semialdehyde dehydrogenase: proA (Q31a_13480).
3) L-Glutamate 5-semialdehyde <=> (S)-1-Pyrroline-5-carboxylate. L-Glutamate 5-semialdehyde <=> (S)-1-Pyrroline-5-carboxylate + H2O (R03314). Non-enzymatic.
4) (S)-1-Pyrroline-5-carboxylate <=> L-Proline. L-Proline + NADP+ <=> (S)-1-Pyrroline-5-carboxylate + NADPH + H+ (R01251, EC 1.5.1.2). Catalysed by pyrroline-5-carboxylate reductase: proC (Q31a_31830).

Proline degradation, proline => glutamate (module M00970, complete in this genome)
1) L-Proline => (S)-1-Pyrroline-5-carboxylate. L-Proline + Quinone <=> (S)-1-Pyrroline-5-carboxylate + Hydroquinone (R01253, EC 1.5.5.2). Catalysed by RHH-type transcriptional regulator, proline utilization regulon repressor / proline dehydrogenase / delta 1-pyrroline-5-carboxylate dehydrogenase: putA (Q31a_64420).
2) (S)-1-Pyrroline-5-carboxylate <=> L-Glutamate 5-semialdehyde. L-Glutamate 5-semialdehyde <=> (S)-1-Pyrroline-5-carboxylate + H2O (R03314). Non-enzymatic.
3) L-Glutamate 5-semialdehyde => L-Glutamate. L-Glutamate 5-semialdehyde + NADP+ + H2O <=> L-Glutamate + NADPH + H+ (R13148, EC 1.2.1.88). Catalysed by RHH-type transcriptional regulator, proline utilization regulon repressor / proline dehydrogenase / delta 1-pyrroline-5-carboxylate dehydrogenase: putA.

Polyamine biosynthesis, arginine => agmatine => putrescine => spermidine (module M00133, partly present)
1) L-Arginine => Agmatine. L-Arginine <=> Agmatine + CO2 (R00566, EC 4.1.1.19). Catalysed by arginine decarboxylase: adiA (Q31a_62050); arginine decarboxylase: speA (Q31a_29050).
2) Agmatine => Putrescine. Reaction R01157. No gene is listed for this step.
3) New starting compound: S-Adenosyl-L-methionine => S-Adenosylmethioninamine. Reaction R00178. No gene is listed for this step.
4) S-Adenosylmethioninamine + Putrescine => Spermidine. S-Adenosylmethioninamine + Putrescine <=> 5'-Methylthioadenosine + Spermidine (R01920, EC 2.5.1.16). Catalysed by spermidine synthase: speE (Q31a_06470).

Further reactions
N2-Succinyl-L-arginine => N2-Succinyl-L-ornithine. N2-Succinyl-L-arginine + 2 H2O <=> N2-Succinyl-L-ornithine + CO2 + 2 Ammonia (R04189, EC 3.5.3.23). Catalysed by succinylarginine dihydrolase: astB_2 (Q31a_64850).
N-Succinyl-L-glutamate 5-semialdehyde => N-Succinyl-L-glutamate. N-Succinyl-L-glutamate 5-semialdehyde + NAD+ + H2O <=> N-Succinyl-L-glutamate + NADH + H+ (R05049, EC 1.2.1.71). Catalysed by succinylglutamic semialdehyde dehydrogenase: astD_3 (Q31a_64900).
N4-Acetylaminobutanal => 4-Acetamidobutanoate. N4-Acetylaminobutanal + NAD+ + H2O <=> 4-Acetamidobutanoate + NADH + H+ (R05050, EC 1.2.1.3). Catalysed by aldehyde dehydrogenase (NAD+): puuC (Q31a_11380), feaB_2 (Q31a_31700).
(S)-1-Pyrroline-5-carboxylate <=> L-Proline. L-Proline + NAD+ <=> (S)-1-Pyrroline-5-carboxylate + NADH + H+ (R01248, EC 1.5.1.2). Catalysed by pyrroline-5-carboxylate reductase: proC.
Agmatine => N-Carbamoylputrescine. Agmatine + H2O <=> N-Carbamoylputrescine + Ammonia (R01416, EC 3.5.3.12). Catalysed by agmatine deiminase: aguA (Q31a_04750).
N-Carbamoylputrescine => Putrescine. N-Carbamoylputrescine + H2O <=> Putrescine + CO2 + Ammonia (R01152, EC 3.5.1.53). Catalysed by N-carbamoylputrescine amidase: Q31a_04740, ramA (Q31a_35480).
4-Aminobutyraldehyde => 4-Aminobutanoate. 4-Aminobutyraldehyde + NADP+ + H2O <=> 4-Aminobutanoate + NADPH + H+ (R01986, EC 1.2.1.3). Catalysed by aldehyde dehydrogenase (NAD+): puuC, feaB_2.
4-Aminobutyraldehyde => 4-Aminobutanoate. 4-Aminobutyraldehyde + NAD+ + H2O <=> 4-Aminobutanoate + NADH + H+ (R02549, EC 1.2.1.3). Catalysed by aldehyde dehydrogenase (NAD+): puuC, feaB_2.
Creatinine <=> Creatine. Creatinine + H2O <=> Creatine (R01884, EC 3.5.2.10). Catalysed by creatinine amidohydrolase: crnA (Q31a_54740).
L-Glutamate 5-semialdehyde => L-Glutamate. L-Glutamate 5-semialdehyde + NAD+ + H2O <=> L-Glutamate + NADH + H+ (R00245, EC 1.2.1.88). Catalysed by RHH-type transcriptional regulator, proline utilization regulon repressor / proline dehydrogenase / delta 1-pyrroline-5-carboxylate dehydrogenase: putA.
(S)-1-Pyrroline-5-carboxylate => L-Glutamate. (S)-1-Pyrroline-5-carboxylate + NAD+ + 2 H2O <=> L-Glutamate + NADH + H+ (R00707, EC 1.2.1.88). Catalysed by RHH-type transcriptional regulator, proline utilization regulon repressor / proline dehydrogenase / delta 1-pyrroline-5-carboxylate dehydrogenase: putA.
L-1-Pyrroline-3-hydroxy-5-carboxylate => Hydroxyproline. Hydroxyproline + NAD+ <=> L-1-Pyrroline-3-hydroxy-5-carboxylate + NADH + H+ (R03291, EC 1.5.1.2). Catalysed by pyrroline-5-carboxylate reductase: proC.
L-1-Pyrroline-3-hydroxy-5-carboxylate => Hydroxyproline. Hydroxyproline + NADP+ <=> L-1-Pyrroline-3-hydroxy-5-carboxylate + NADPH + H+ (R03293, EC 1.5.1.2). Catalysed by pyrroline-5-carboxylate reductase: proC.
L-4-Hydroxyglutamate semialdehyde => L-erythro-4-Hydroxyglutamate. L-erythro-4-Hydroxyglutamate + NADH + H+ <=> L-4-Hydroxyglutamate semialdehyde + NAD+ + H2O (R05051, EC 1.2.1.88). Catalysed by RHH-type transcriptional regulator, proline utilization regulon repressor / proline dehydrogenase / delta 1-pyrroline-5-carboxylate dehydrogenase: putA.
L-erythro-4-Hydroxyglutamate => (4R)-4-Hydroxy-2-oxoglutarate. L-erythro-4-Hydroxyglutamate + 2-Oxoglutarate <=> (4R)-4-Hydroxy-2-oxoglutarate + L-Glutamate (R05052, EC 2.6.1.1). Catalysed by aspartate aminotransferase: aspC_1 (Q31a_22500).
L-1-Pyrroline-3-hydroxy-5-carboxylate => L-erythro-4-Hydroxyglutamate. L-1-Pyrroline-3-hydroxy-5-carboxylate + NAD+ + 2 H2O <=> L-erythro-4-Hydroxyglutamate + NADH + H+ (R04444, EC 1.2.1.88). Catalysed by RHH-type transcriptional regulator, proline utilization regulon repressor / proline dehydrogenase / delta 1-pyrroline-5-carboxylate dehydrogenase: putA.
L-1-Pyrroline-3-hydroxy-5-carboxylate => L-erythro-4-Hydroxyglutamate. L-1-Pyrroline-3-hydroxy-5-carboxylate + NADP+ + 2 H2O <=> L-erythro-4-Hydroxyglutamate + NADPH + H+ (R04445, EC 1.2.1.88). Catalysed by RHH-type transcriptional regulator, proline utilization regulon repressor / proline dehydrogenase / delta 1-pyrroline-5-carboxylate dehydrogenase: putA.
cis-3-Hydroxy-L-proline => 1-Pyrroline-2-carboxylate. cis-3-Hydroxy-L-proline <=> 1-Pyrroline-2-carboxylate + H2O (R11625, EC 4.2.1.171). Catalysed by cis-L-3-hydroxyproline dehydratase: hpbD (Q31a_31920).

Modules complete in this genome
Proline biosynthesis, glutamate => proline (M00015)
Proline degradation, proline => glutamate (M00970)
